Organism: Lentzea xinjiangensis. Proteins placed by automatic annotation (unreviewed entries).

Member: glycine hydroxymethyltransferase (EC 2.1.2.1). Genes: glyA (SAMN05216188_101371, A0A1H9AEI7), glyA (SAMN05216188_103200, A0A1H9GFS2)
  (6R)-5,10-methylene-5,6,7,8-tetrahydrofolate + glycine + H2O = (6S)-5,6,7,8-tetrahydrofolate + L-serine [RHEA:15481]
Member: methylenetetrahydrofolate reductase (NADH) (EC 1.5.1.54); methylenetetrahydrofolate reductase [NAD(P)H] (EC 1.5.1.20). Genes: SAMN05216188_104299 (A0A1H9I1P0)
  (6S)-5-methyl-5,6,7,8-tetrahydrofolate + NAD(+) = (6R)-5,10-methylene-5,6,7,8-tetrahydrofolate + NADH + H(+) [RHEA:19821]
Member: methenyltetrahydrofolate cyclohydrolase (EC 3.5.4.9); methylenetetrahydrofolate dehydrogenase (NADP(+)) (EC 1.5.1.5). Genes: folD (SAMN05216188_101895, A0A1H9BR95)
  (6R)-5,10-methenyltetrahydrofolate + H2O = (6R)-10-formyltetrahydrofolate + H(+) [RHEA:23700]
  (6R)-5,10-methylene-5,6,7,8-tetrahydrofolate + NADP(+) = (6R)-5,10-methenyltetrahydrofolate + NADPH [RHEA:22812]

Pathway: tetrahydrofolate interconversion (one-carbon metabolism) in Lentzea xinjiangensis.
